# alpha-Linolenic acid metabolism - Phnomibacter ginsenosidimutans
KEGG pathway fls00592
Organism: Phnomibacter ginsenosidimutans (Prokaryotes > Bacteria > Bacteroidota > Phnomibacter)
Derived from the reference map by orthology, which does not show that the pathway is active here.
Only part of this genome's gene assignments is listed here.
Class: Metabolism > Lipid metabolism

Reactions
- 3-Oxo-OPC8-CoA => OPC6-CoA. OPC6-CoA + Acetyl-CoA <=> CoA + 3-Oxo-OPC8-CoA (R07891, EC 2.3.1.16). Catalysed by acetyl-CoA acyltransferase: GLV81_01400.
- 3-Oxo-OPC6-CoA => OPC4-CoA. OPC4-CoA + Acetyl-CoA <=> CoA + 3-Oxo-OPC6-CoA (R07895, EC 2.3.1.16). Catalysed by acetyl-CoA acyltransferase: GLV81_01400.
- 3-Oxo-OPC4-CoA => (+)-7-Isojasmonic acid CoA. (+)-7-Isojasmonic acid CoA + Acetyl-CoA <=> CoA + 3-Oxo-OPC4-CoA (R07899, EC 2.3.1.16). Catalysed by acetyl-CoA acyltransferase: GLV81_01400.
